Organism: Mycolicibacterium anyangense. Proteins placed by automatic annotation (unreviewed entries).

Other members. Genes: lspA (MANY_11190, A0A6N4W6X0)

Pathway: lipoprotein biosynthesis (signal peptide cleavage) (protein modification) in Mycolicibacterium anyangense.
